Borrelia miyamotoi HT-31
========================

Carbohydrate-active enzymes of this genome, by CAZy family (locus or protein name [GenBank protein]).
Taxonomy ID: 47466
Lineage: cellular organisms; Bacteria; Pseudomonadati; Spirochaetota; Spirochaetia; Spirochaetales; Borreliaceae; Borrelia
Glycoside Hydrolases (GH) in 7 proteins; GlycosylTransferases (GT) in 5 proteins; Carbohydrate Esterases (CE) in 1 proteins; Carbohydrate-Binding Modules (CBM) in 3 proteins

GH3
  O5403_04305 [WAZ70848.1]
  O5403_01195 [WAZ70298.1]
GH23
  O5403_03020 [WAZ70616.1]
GH63
  O5403_02445 [WAZ70508.1]
GH77
  O5403_03505 (MalQ) [WAZ70700.1]
GH170
  O5403_04660 [WAZ70966.1]
GHnc
  O5403_01650 [WAZ70372.1]
GT4
  O5403_02030 [WAZ70439.1]
GT28
  O5403_00410 (MurG) [WAZ70160.1]
GT51
  O5403_00600 [WAZ70194.1]
GT119
  O5403_00665 (RodA) [WAZ70207.1]
  O5403_02805 (FtsW) [WAZ70878.1]
CE9
  O5403_03570 (NagA) [WAZ70713.1]
CBM50
  O5403_00435 [WAZ70165.1]
CBM50+CBM50
  O5403_03005 [WAZ70613.1]
CBM50+CBM50+CBM50+CBM50+CBM50
  O5403_01165 [WAZ70293.1]